Pathway: RNA polymerase III transcription pathway
Species: Sus scrofa
Database: Rat Genome Database Pathway Ontology annotations
Description: The series of events governing the synthesis of transport/transfer RNA (tRNA) precursors, the small ribosomal rRNA and other small RNAs.
Identifier: PW:0000128
Parent terms: is a eukaryotic RNA polymerase transcription pathway
Child terms with annotated genes: tRNA maturation pathway (18)
Evidence codes: ISO sequence orthology

Genes annotated directly (39):
- BDP1 (B double prime 1, subunit of RNA polymerase III transcription initiation factor IIIB): ISO PMID:20890107
- BRF1 (BRF1 RNA polymerase III transcription initiation factor subunit): ISO PMID:20890107
- BRF2 (BRF2 RNA polymerase III transcription initiation factor subunit): ISO PMID:20890107
- CRCP (CGRP receptor component): ISO PMID:12391170
- GTF3A (general transcription factor IIIA): ISO PMID:23031840
- GTF3C1 (general transcription factor IIIC subunit 1): ISO PMID:23031840
- GTF3C2 (general transcription factor IIIC subunit 2): ISO PMID:23031840
- GTF3C3 (general transcription factor IIIC subunit 3): ISO PMID:23031840
- GTF3C4 (general transcription factor IIIC subunit 4): ISO PMID:23031840
- GTF3C5 (general transcription factor IIIC subunit 5): ISO PMID:23031840
- GTF3C6 (general transcription factor IIIC subunit 6): ISO PMID:23031840
- LOC102164011 (DNA-directed RNA polymerases I, II, and III subunit RPABC5 pseudogene): ISO PMID:12391170
- MAF1 (MAF1 negative regulator of RNA polymerase III): ISO PMID:23031840
- POLR1C (RNA polymerase I and III subunit C): ISO PMID:12391170
- POLR1D (RNA polymerase I and III subunit D): ISO PMID:12391170
- POLR2E (RNA polymerase II, I and III subunit E): ISO PMID:12391170
- POLR2F (RNA polymerase II, I and III subunit F): ISO PMID:12391170
- POLR2H (RNA polymerase II, I and III subunit H): ISO PMID:12391170
- POLR2K (RNA polymerase II, I and III subunit K): ISO PMID:12391170
- POLR3A (RNA polymerase III subunit A): ISO PMID:12391170
- POLR3B (RNA polymerase III subunit B): ISO PMID:12391170
- POLR3C (RNA polymerase III subunit C): ISO PMID:12391170
- POLR3D (RNA polymerase III subunit D): ISO PMID:12391170
- POLR3E (RNA polymerase III subunit E): ISO PMID:12391170
- POLR3F (RNA polymerase III subunit F): ISO PMID:12391170
- POLR3G (RNA polymerase III subunit G): ISO PMID:12391170
- POLR3GL (RNA polymerase III subunit GL): ISO PMID:20890107
- POLR3H (RNA polymerase III subunit H): ISO PMID:12391170
- POLR3K (RNA polymerase III subunit K): ISO PMID:12391170
- POU2F1 (POU class 2 homeobox 1): ISO PMID:20890107
- RB1 (RB transcriptional corepressor 1): ISO PMID:23063750
- SNAPC1 (small nuclear RNA activating complex polypeptide 1): ISO PMID:23031840
- SNAPC2 (small nuclear RNA activating complex polypeptide 2): ISO PMID:23031840
- SNAPC3 (small nuclear RNA activating complex polypeptide 3): ISO PMID:23031840
- SNAPC4 (small nuclear RNA activating complex polypeptide 4): ISO PMID:23031840
- SNAPC5 (small nuclear RNA activating complex polypeptide 5): ISO PMID:23031840
- SUB1 (SUB1 regulator of transcription): ISO PMID:23128323
- TBP (TATA-box binding protein): ISO PMID:20890107
- ZNF143 (zinc finger protein 143): ISO PMID:20890107

Further genes annotated to more specific terms (18):
CLP1, ELAC1, ELAC2, POP1, POP4, POP5, POP7, RPP21, RPP25, RPP30, RPP38, RPP40, RTCB, SSB, TSEN15, TSEN2, TSEN34, TSEN54
